Aromatic amino acid biosynthesis in Candidatus Riesia pediculicola USDA

Genome GCF_000093065.1 (Gammaproteobacteria); 9 of 23 orthologous groups present.

- AroG1, 3-deoxy-D-arabino-heptulosonate 7-phosphate (DAHP) synthase (COG0722; EC 2.5.1.54): RIEPE_RS00585 (WP_013087870.1, 359 aa)
- AroB, 3-dehydroquinate synthetase (COG0337; EC 4.2.3.4): RIEPE_RS02300 (WP_192847604.1, 369 aa)
- AroQ, 3-dehydroquinate dehydratase (COG0757; EC 4.2.1.10): RIEPE_RS00025 (WP_013087596.1, 171 aa)
- AroE, Shikimate 5-dehydrogenase (COG0169; EC 1.1.1.25): RIEPE_RS01800 (WP_013087836.1, 278 aa)
- AroK, Shikimate kinase (COG0703; EC 2.7.1.71): RIEPE_RS02295 (WP_013087921.1, 182 aa)
- AroA, 5-enolpyruvylshikimate-3-phosphate synthase (COG0128; EC 2.5.1.19): RIEPE_RS00815 (WP_013087617.1, 427 aa)
- AroC, Chorismate synthase (COG0082; EC 4.2.3.5): RIEPE_RS02160 (WP_013087712.1, 355 aa)
- TrpE, Anthranilate/para-aminobenzoate synthases component I (COG0147): RIEPE_RS00430 (WP_013087621.1, 460 aa)
- PabA, Anthranilate/para-aminobenzoate synthase component II (glutamine amidotransferase) (COG0512): RIEPE_RS00275 (WP_041855202.1, 192 aa)
Not found in this genome: AroGA (COG2876), AroG2 (COG3200), AroD (COG0710), AroK2 (COG1685), PheA (COG1605), AroH (COG4401), PheA2 (COG0077), TyrA (COG0287), TrpD (COG0547), TrpF (COG0135), TrpC (COG0134), TrpA (COG0159), TrpB (COG0133), TrpB2 (COG1350)
